Pathway: Naphthalene degradation - Lacticaseibacillus huelsenbergensis
KEGG pathway lhn00626
Organism: Lacticaseibacillus huelsenbergensis (Prokaryotes > Bacteria > Bacilli > Lacticaseibacillus)
The steps and any description are KEGG's general ones. This genome's genes are matched to them by orthology.
Only part of this genome's gene assignments is listed here.
Class: Metabolism > Xenobiotics biodegradation and metabolism

## Reactions
* 1-Hydroxymethylnaphthalene => 1-Naphthaldehyde. 1-Hydroxymethylnaphthalene + NAD+ <=> 1-Naphthaldehyde + NADH + H+ (R06917, EC 1.1.1.1). Catalysed by acetaldehyde dehydrogenase / alcohol dehydrogenase: adhE (LHUE1_001835).
* (2-Naphthyl)methanol => 2-Naphthaldehyde. (2-Naphthyl)methanol + NAD+ <=> 2-Naphthaldehyde + NADH + H+ (R06927, EC 1.1.1.1). Catalysed by acetaldehyde dehydrogenase / alcohol dehydrogenase: adhE.
